# Glycerolipid metabolism - Amedibacterium intestinale JCM 30884
KEGG pathway aarg00561
Organism: Amedibacterium intestinale JCM 30884 (Prokaryotes > Bacteria > other Bacillota > Amedibacterium)
The steps and any description are KEGG's general ones. This genome's genes are matched to them by orthology.
Class: Metabolism > Lipid metabolism

Reactions
- Glycerol => sn-Glycerol 3-phosphate. ATP + Glycerol <=> ADP + sn-Glycerol 3-phosphate (R00847, EC 2.7.1.30). Catalysed by glycerol kinase: glpK (Aargi30884_09430).
- Acyl phosphate + sn-Glycerol 3-phosphate => 1-Acyl-sn-glycerol 3-phosphate. Acyl phosphate + sn-Glycerol 3-phosphate <=> 1-Acyl-sn-glycerol 3-phosphate + Orthophosphate (R12241, EC 2.3.1.275). Catalysed by acyl phosphate:glycerol-3-phosphate acyltransferase: plsY (Aargi30884_04240).
- 1,2-Diacyl-sn-glycerol => 1,2-Diacyl-3-alpha-D-glucosyl-sn-glycerol. UDP-glucose + 1,2-Diacyl-sn-glycerol <=> UDP + 1,2-Diacyl-3-alpha-D-glucosyl-sn-glycerol (R10850, EC 2.4.1.337). Catalysed by 1,2-diacylglycerol 3-alpha-glucosyltransferase: Aargi30884_01410.
- D-Glyceraldehyde <=> D-Glycerate. D-Glyceraldehyde + NAD+ + H2O <=> D-Glycerate + NADH + H+ (R01752, EC 1.2.1.3). Catalysed by aldehyde dehydrogenase (NAD+): Aargi30884_10040.
- D-Glycerate => 2-Phospho-D-glycerate. D-Glycerate + ATP <=> 2-Phospho-D-glycerate + ADP (R08572, EC 2.7.1.165). Catalysed by glycerate 2-kinase: Aargi30884_29320.
